Organism: Pedobacter antarcticus 4BY. Proteins placed by automatic annotation (unreviewed entries).

Sub-pathway: adenosylcobalamin from cob(II)yrinate a,c-diamide
Step 2 of 7: corrinoid adenosyltransferase (EC 2.5.1.17). Genes: N180_02490 (A0A081PKB4)
  2 cob(II)alamin + reduced [electron-transfer flavoprotein] + 2 ATP = 2 adenosylcob(III)alamin + 2 triphosphate + oxidized [electron-transfer flavoprotein] + 3 H(+) [RHEA:28671]
  2 cob(II)yrinate a,c diamide + reduced [electron-transfer flavoprotein] + 2 ATP = 2 adenosylcob(III)yrinate a,c-diamide + 2 triphosphate + oxidized [electron-transfer flavoprotein] + 3 H(+) [RHEA:11528]

Not placed at a step:
Other members. Genes: N180_20580 (A0A081PBH0)

Pathway: adenosylcobalamin biosynthesis (cofactor biosynthesis) in Pedobacter antarcticus 4BY.
